Organism: Gossypium hirsutum
Source: MapMan bin assignment (PLAZA 5.0)

Genes assigned to this bin (4):
Gohir.A07G042100, Gohir.A12G197700, Gohir.D07G046300, Gohir.D12G200200

MapMan bin: Phytohormone action > signalling peptides > NCRP (non-cysteine-rich-peptide) category > CLE-TDIF-peptide activity > TDIF-peptide receptor (PXY)
Identifier: 11.10.1.9.2
Parent bin: Phytohormone action > signalling peptides > NCRP (non-cysteine-rich-peptide) category > CLE-TDIF-peptide activity
